Organism: Persicimonas caeni YN101, genome GCF_007993775.1 (Myxococcota); 18 of 27 orthologous groups of one pathway present.

- FimT, Type IV pilus assembly protein FimT or FimU (COG4970): FRD00_RS04995 (WP_141196609.1, 233 aa)
- GspC, Type II secretion system/type IV pili GspC/PulC/PilP protein, contains PDZ domain (COG3031): FRD00_RS03085 (WP_141196253.1, 192 aa), FRD00_RS04970 (WP_141196604.1, 341 aa), FRD00_RS30035 (WP_168210443.1, 237 aa)
- GspD, Type II/type III secretion systems/type IV pilus secretin GspD/PulD/PilQ/YscC/InvG/EscC/HrcC,GspD/ SctC family (COG1450): FRD00_RS04975 (WP_168210419.1, 862 aa)
- GspE, Type II secretion system/type IV pilus assembly ATPase GspE/PulE/PilB (COG2804): FRD00_RS02160 (WP_141196082.1, 782 aa), FRD00_RS04005 (WP_141196429.1, 573 aa), FRD00_RS04980 (WP_141196606.1, 578 aa), FRD00_RS13635 (WP_168210630.1, 933 aa), FRD00_RS18750 (WP_168210753.1, 581 aa), FRD00_RS19230 (WP_141199261.1, 756 aa), FRD00_RS22010 (WP_141199782.1, 605 aa)
- GspF, Type II secretion system/type IV pilus membrane platform protein GspF/PulF/PilC (COG1459): FRD00_RS04015 (WP_141196431.1, 402 aa), FRD00_RS04985 (WP_141196607.1, 409 aa), FRD00_RS07925 (WP_168210492.1, 327 aa)
- GspL, Type II secretion system/type IV pilus alignment protein GspL/PulL/PilM (COG4972): FRD00_RS05015 (WP_141196613.1, 604 aa), FRD00_RS19865 (WP_141199376.1, 353 aa)
- GspM, Type II secretion system/type IV pilus alignment protein GspM/PulM/PilN (COG3166): FRD00_RS19870 (WP_141199377.1, 216 aa)
- GspO, Type II secretion system/type IV prepilin peptidase GspO/PulO/PilD (COG1989): FRD00_RS04365 (WP_141196497.1, 369 aa)
- GspO, Type II secretion system/type IV prepilin peptidase GspO/PulO/PilD (COG2165): FRD00_RS04990 (WP_141196608.1, 145 aa), FRD00_RS05000 (WP_168210421.1, 203 aa), FRD00_RS08500 (WP_141197261.1, 254 aa)
- ComE, Type II secretion system/DNA uptake membrane channel ComE/HofQ (COG4796): FRD00_RS19885 (WP_168210793.1, 1113 aa)
- PulJ, Type II secretion system protein PulJ/XcpW (COG4795): FRD00_RS05005 (WP_141196611.1, 287 aa)
- PilO, Type II secretion system/type IV pilus alignment protein PilO (COG3167): FRD00_RS19875 (WP_141199378.1, 195 aa)
- PilE, Type IV pilus minor pilin/pseudopilin PilE (COG4968): FRD00_RS04030 (WP_141196434.1, 170 aa), FRD00_RS30920 (WP_222615372.1, 218 aa)
- PilF, Type IV pilus assembly pilotin PilF, contains TPR repeats (COG3063): FRD00_RS00335 (WP_141195741.1, 294 aa), FRD00_RS00795 (WP_141195822.1, 369 aa), FRD00_RS04225 (WP_168210396.1, 510 aa), FRD00_RS15050 (WP_141198486.1, 628 aa), FRD00_RS19760 (WP_141199357.1, 262 aa), FRD00_RS25480 (WP_141200420.1, 1356 aa), FRD00_RS25745 (WP_141200468.1, 946 aa), FRD00_RS26250 (WP_168210963.1, 1931 aa), FRD00_RS27465 (WP_141200792.1, 1021 aa), FRD00_RS27675 (WP_168210989.1, 1298 aa), FRD00_RS29840 (WP_141201237.1, 1609 aa)
- PilT, Type IV pilus retraction ATPase PilT/PilU (COG2805): FRD00_RS04010 (WP_141196430.1, 377 aa), FRD00_RS22075 (WP_141199795.1, 397 aa)
- PilV, Type IV pilus minor pilin/pseudopilin PilV (COG4967): FRD00_RS08495 (WP_141197260.1, 218 aa)
- PilW, Type IV pilus minor pilin/pseudopilin PilW (COG4966): FRD00_RS08490 (WP_141197259.1, 484 aa)
- PilY1, Type IV pilus tip-associated adhesin PilY1 (COG3419): FRD00_RS08480 (WP_141197257.1, 1577 aa)
Not found in this genome: EpsS (COG6003), GspN (COG6001), GspS (COG6002), FimV (COG3170), PilA (COG4969), PilJ (COG6004), PilX (COG4726), PilX2 (COG6006), PilY2 (COG6005)

Pathway or system: Type II secretion/Type IV pili.
